Organism: Fragaria vesca. PlantSEED functional roles with their genes and reactions; genes were assigned by protein similarity to curated Arabidopsis enzymes.

Acetyl-coenzyme A carboxyl transferase alpha chain (EC 6.4.1.2)
  genes: mrna19069.1-v1.0-hybrid, mrna18789.1-v1.0-hybrid
  ATP + Acetyl-CoA + H2CO3 <=> ADP + Phosphate + H+ + Malonyl-CoA
Acetyl-coenzyme A carboxyl transferase domain of homomeric ACCase (EC 6.4.1.2)
  genes: mrna22077.1-v1.0-hybrid
  ATP + Acetyl-CoA + H2CO3 <=> ADP + Phosphate + H+ + Malonyl-CoA
Biotin carboxyl carrier domain of homomeric Acetyl-CoA carboxylase
  genes: mrna22077.1-v1.0-hybrid
  ATP + Acetyl-CoA + H2CO3 <=> ADP + Phosphate + H+ + Malonyl-CoA
Biotin carboxyl carrier protein of acetyl-CoA carboxylase
  genes: mrna04304.1-v1.0-hybrid
  ATP + Acetyl-CoA + H2CO3 <=> ADP + Phosphate + H+ + Malonyl-CoA
Biotin carboxylase domain of homomeric ACCase (EC 6.3.4.14)
  genes: mrna22077.1-v1.0-hybrid
  ATP + Acetyl-CoA + H2CO3 <=> ADP + Phosphate + H+ + Malonyl-CoA
Biotin carboxylase of acetyl-CoA carboxylase (EC 6.3.4.14)
  genes: mrna12218.1-v1.0-hybrid
  ATP + Acetyl-CoA + H2CO3 <=> ADP + Phosphate + H+ + Malonyl-CoA

PlantSEED subsystem: Acetyl-CoA carboxylase complexes.
Class: Fatty acids
MetaCyc pathways covered: biotin-carboxyl carrier protein assembly